Organism: Trinickia dabaoshanensis. Proteins placed by automatic annotation (unreviewed entries).

Member: apolipoprotein N-acyltransferase (EC 2.3.1.269). Genes: lnt (C0Z18_08280, A0A2N7VVJ6)
  N-terminal S-1,2-diacyl-sn-glyceryl-L-cysteinyl-[lipoprotein] + a glycerophospholipid = N-acyl-S-1,2-diacyl-sn-glyceryl-L-cysteinyl-[lipoprotein] + a 2-acyl-sn-glycero-3-phospholipid + H(+) [RHEA:48228]

Pathway: lipoprotein biosynthesis (N-acyl transfer) (protein modification) in Trinickia dabaoshanensis.
